Tetrahydrofolate biosynthesis in Mycobacterium innocens

Class: Cofactor biosynthesis. Proteins placed by automatic annotation (unreviewed entries).

Sub-pathway: 2-amino-4-hydroxy-6-hydroxymethyl-7,8-dihydropteridine diphosphate from 7,8-dihydroneopterin triphosphate
Step 3 of 4: dihydroneopterin aldolase (EC 4.1.2.25). Genes: folX (LAUMK13_00892, A0A498PW26)
  7,8-dihydroneopterin = 6-hydroxymethyl-7,8-dihydropterin + glycolaldehyde [RHEA:10540]
Step 3 of 4: dihydroneopterin aldolase (EC 4.1.2.25); 7,8-dihydroneopterin oxygenase (EC 1.13.11.81). Genes: folB (LAUMK13_04893, A0A498QH36)
  7,8-dihydroneopterin = 6-hydroxymethyl-7,8-dihydropterin + glycolaldehyde [RHEA:10540]
  7,8-dihydroneopterin + O2 = 7,8-dihydroxanthopterin + glycolaldehyde + formate + H(+) [RHEA:45332]
Step 4 of 4: 2-amino-4-hydroxy-6-hydroxymethyldihydropteridine diphosphokinase (EC 2.7.6.3). Genes: folK (LAUMK13_04892, A0A498QI40)
  6-hydroxymethyl-7,8-dihydropterin + ATP = (7,8-dihydropterin-6-yl)methyl diphosphate + AMP + H(+) [RHEA:11412]

Sub-pathway: 7,8-dihydrofolate from 2-amino-4-hydroxy-6-hydroxymethyl-7,8-dihydropteridine diphosphate and 4-aminobenzoate
Step 1 of 2: dihydropteroate synthase (EC 2.5.1.15). Genes: folP1 (LAUMK13_04894, A0A498QHF6)
  (7,8-dihydropterin-6-yl)methyl diphosphate + 4-aminobenzoate = 7,8-dihydropteroate + diphosphate [RHEA:19949]

Sub-pathway: 5,6,7,8-tetrahydrofolate from 7,8-dihydrofolate
Step 1 of 1: dihydrofolate reductase (EC 1.5.1.3). Genes: folA (LAUMK13_01807, A0A498PXS4)
  (6S)-5,6,7,8-tetrahydrofolate + NADP(+) = 7,8-dihydrofolate + NADPH + H(+) [RHEA:15009]

Not placed at a step:
Other members. Genes: folP2 (LAUMK13_03945, A0A498Q7S1)
